# ABC transporters - Neurospora crassa
KEGG pathway ncr02010
Organism: Neurospora crassa (Eukaryotes > Fungi > Ascomycetes > Sordariomycetes)
The steps and any description are KEGG's general ones. This genome's genes are matched to them by orthology.
Class: Environmental Information Processing > Membrane transport

Genes
* NCU04117: ATP-dependent permease MDL2 [K05657]
* NCU06011: multidrug resistance protein 3 [K05658; EC 7.6.2.2]
* NCU07546: multidrug resistance protein MDR [K05658; EC 7.6.2.2]
* NCU08439: leptomycin B resistance protein pmd1 [K05658; EC 7.6.2.2]
* NCU09443: hypothetical protein [K05658; EC 7.6.2.2]
* NCU09975: multidrug resistance protein 3 [K05658; EC 7.6.2.2]
* NCU05029: iron-sulfur clusters transporter atm-1 [K05662]
* NCU09012: hypothetical protein [K05665; EC 7.6.2.3]
* NCU01751: ATP-binding cassette protein [K15628; EC 7.6.2.4]
* NCU08382: peroxisomal half ABC transporter [K15628; EC 7.6.2.4]
* NCU00290: ABC transporter [K05681]
* NCU02544: ABC transporter [K05681]
* NCU05591: ABC transporter CDR4 [K08711]
* NCU08056: ABC drug exporter AtrF [K08711]
* mig-12 (NCU09830): menadione-induced gene-12 [K08711]
* NCU10009: ATP-binding cassette transporter [K08711]
